Gut microbiome atlas model msp_1032: Butanoate metabolism
Organism: unclassified Clostridiales 6 (metagenomic species pangenome msp_1032)
6 reactions.
The model file names no subsystems; reactions are grouped by the subsystem or pathway that their identifiers have in BiGG, VMH, KEGG or MetaCyc, so a group may be only a fragment of its pathway.

reaction | equation | compartment | EC | gene rule | PMID
4-Hydroxybutanoate:NAD+ oxidoreductase | NADH + H+ + 4-Oxobutanoate -> NAD + 4-Hydroxybutanoate | cytosol | 1.1.1.61 | - | -
acetyl-CoA: 4-hydroxybutanoate CoA transferase | Acetyl-CoA + 4-Hydroxybutanoate <-> Acetate + 4-Hydroxybutyryl-CoA | cytosol | 2.8.3.- | - | -
Butanoyl-CoA:acetate CoA-transferase | Acetate + Butyryl-CoA -> Acetyl-CoA + Butyrate | cytosol | 2.8.3.8 | - | -
4-hydroxybutyryl-CoA dehydratase | 4-Hydroxybutyryl-CoA <-> H2O + 3-Butenoyl-CoA | cytosol | 4.2.1.120 | - | -
Vinylacetyl-CoA delta3-delta2-isomerase | 3-Butenoyl-CoA <-> Crotonyl-CoA | cytosol | 5.3.3.3 | - | -
3-Butyn-1-al:NAD+ oxidoreductase | H2O + NAD + 3-Butyn-1-al -> NADH + 2 H+ + 3-Butynoate | cytosol | 1.2.1.3 | - | -